A KEGG organism pathway
Organism: Pseudomonas berkeleyensis MSPm1
The steps and any description are KEGG's general ones. This genome's genes are matched to them by orthology.
Only part of this genome's gene assignments is listed here.

Reactions:
* Sulfate => Adenylyl sulfate. ATP + Sulfate <=> Diphosphate + Adenylyl sulfate (R00529, EC 2.7.7.4). Catalysed by sulfate adenylyltransferase subunit 2: cysD (HS968_21250).
* (2S,4S)-4-Hydroxy-2,3,4,5-tetrahydrodipicolinate => 2,3,4,5-Tetrahydrodipicolinate. 2,3,4,5-Tetrahydrodipicolinate + NAD+ + H2O <=> (2S,4S)-4-Hydroxy-2,3,4,5-tetrahydrodipicolinate + NADH + H+ (R04198, EC 1.17.1.8). Catalysed by 4-hydroxy-tetrahydrodipicolinate reductase: dapB (HS968_05510).
* (2S,4S)-4-Hydroxy-2,3,4,5-tetrahydrodipicolinate => 2,3,4,5-Tetrahydrodipicolinate. 2,3,4,5-Tetrahydrodipicolinate + NADP+ + H2O <=> (2S,4S)-4-Hydroxy-2,3,4,5-tetrahydrodipicolinate + NADPH + H+ (R04199, EC 1.17.1.8). Catalysed by 4-hydroxy-tetrahydrodipicolinate reductase: dapB.

The pathway described above: Monobactam biosynthesis - Pseudomonas berkeleyensis MSPm1
KEGG pathway pber00261
Class: Metabolism > Biosynthesis of other secondary metabolites
